Organism: Oryza sativa japonica Nipponbare
Source: RiceCyc 3.0 (computationally predicted pathway/genome database)

Steps:
1. L-threonine + NAD+ => 2-amino-3-oxobutanoate + NADH (EC 1.1.1.103)
   enzyme: L-threonine 3-dehydrogenase, encoded by LOC_Os09g32640.1 (LOC_OS09G32640.1), LOC_Os09g32620.1 (LOC_OS09G32620.1), LOC_Os09g32570.1 (LOC_OS09G32570.1), LOC_Os09g28570.1 (LOC_OS09G28570.1), LOC_Os08g29170.1 (LOC_OS08G29170.1), LOC_Os08g01760.1 (LOC_OS08G01760.1), LOC_Os05g24880.1 (LOC_OS05G24880.1), LOC_Os04g30420.1 (LOC_OS04G30420.1), LOC_Os04g29030.1 (LOC_OS04G29030.1), LOC_Os04g28990.1 (LOC_OS04G28990.1), LOC_Os04g28870.1 (LOC_OS04G28870.1), LOC_Os01g54940.1 (LOC_OS01G54940.1)
2. 2-amino-3-oxobutanoate => aminoacetone + CO2 (spontaneous)
3. aminoacetone + NADH => 1-amino-propan-2-ol + NAD+ (EC 1.1.1.75)
   no enzyme is linked to this step in the database

Genes (12): LOC_Os09g32640.1, LOC_Os09g32620.1, LOC_Os09g32570.1, LOC_Os09g28570.1, LOC_Os08g29170.1, LOC_Os08g01760.1, LOC_Os05g24880.1, LOC_Os04g30420.1, LOC_Os04g29030.1, LOC_Os04g28990.1, LOC_Os04g28870.1, LOC_Os01g54940.1

This is the pathway aminopropanol biosynthesis

Identifier: PWY-5448
Pathway class: Cobalamin Biosynthesis
Expected taxonomic range: Bacteria
Evidence: computational
